Subunit: RNASEH2A
Organism: Homo sapiens

Predicted complexes listed under this subunit:
- RNASEH2A, CEP164 [hu.MAP3]
- RNASEH2A, RNASEH2C [hu.MAP2]
- RNASEH2A, RNASEH2B, CCDC186, CMTR1 [hu.MAP]
- RNASEH2A, RNASEH2B, RNASEH2C, CEP164 [hu.MAP3]
- RNASEH2A, RNASEH2B, CMTR1, RNASEH2C, KIAA1143 [hu.MAP]
- RNASEH2A, OXSR1, SLFN5, RNASEH2B, RNASEH2C [Havugimana2012]
- RNASEH2A, MAGEB1, RNASEH2B, CCDC186, CMTR1, RNASEH2C [hu.MAP]